A KEGG organism pathway
Organism: Psychrobacter cryohalolentis (Prokaryotes > Bacteria > other Gammaproteobacteria > Psychrobacter)
The steps and any description are KEGG's general ones. This genome's genes are matched to them by orthology.

Reaction sequence 1 (genes listed for only part of it)
1) Hydroxyproline <=> cis-4-Hydroxy-D-proline (R03296, EC 5.1.1.8). Catalysed by 4-hydroxyproline epimerase: Pcryo_1219.
2) cis-4-Hydroxy-D-proline => 1-Pyrroline-4-hydroxy-2-carboxylate. cis-4-Hydroxy-D-proline + Acceptor <=> 1-Pyrroline-4-hydroxy-2-carboxylate + Reduced acceptor (R11428, EC 1.5.99.-). Catalysed by D-hydroxyproline dehydrogenase: Pcryo_1218.
3) 1-Pyrroline-4-hydroxy-2-carboxylate => 2,5-Dioxopentanoate. Reaction R02280. No gene is listed for this step.
4) 2,5-Dioxopentanoate => 2-Oxoglutarate. Reaction R00264. No gene is listed for this step.

Further reactions
* L-Arginine <=> D-Arginine (R00567, EC 5.1.1.10). Catalysed by amino-acid racemase: Pcryo_0021.
* L-Alanine <=> D-Alanine (R00401, EC 5.1.1.1). Catalysed by alanine racemase: Pcryo_1460.
* D-Alanine => D-Alanyl-D-alanine. ATP + 2 D-Alanine <=> ADP + Orthophosphate + D-Alanyl-D-alanine (R01150, EC 6.3.2.4). Catalysed by D-alanine-D-alanine ligase: Pcryo_2030.
* L-Glutamine <=> D-Glutamine (R00579, EC 5.1.1.10). Catalysed by amino-acid racemase: Pcryo_0021.
* D-Glutamine => D-Glutamate. D-Glutamine + H2O <=> D-Glutamate + Ammonia (R01579, EC 3.5.1.2). Catalysed by glutaminase: Pcryo_1330.
* D-Glutamate => UDP-N-acetylmuramoyl-L-alanyl-D-glutamate. ATP + UDP-N-acetylmuramoyl-L-alanine + D-Glutamate <=> ADP + Orthophosphate + UDP-N-acetylmuramoyl-L-alanyl-D-glutamate (R02783, EC 6.3.2.9). Catalysed by UDP-N-acetylmuramoylalanine--D-glutamate ligase: Pcryo_2343.
* L-Glutamate <=> D-Glutamate (R00260, EC 5.1.1.3). Catalysed by glutamate racemase: Pcryo_2249.
* L-Serine <=> D-Serine (R00589, EC 5.1.1.10). Catalysed by amino-acid racemase: Pcryo_0021.
* L-Ornithine <=> D-Ornithine (R00672, EC 5.1.1.10). Catalysed by amino-acid racemase: Pcryo_0021.
* D-Phenylalanine => Phenylpyruvate. D-Phenylalanine + H2O + Quinone <=> Phenylpyruvate + Ammonia + Hydroquinone (R01374, EC 1.4.5.1). Catalysed by D-amino-acid dehydrogenase: Pcryo_0168.
* L-Cysteine <=> D-Cysteine (R00903, EC 5.1.1.10). Catalysed by amino-acid racemase: Pcryo_0021.
* LL-2,6-Diaminoheptanedioate <=> meso-2,6-Diaminoheptanedioate (R02735, EC 5.1.1.7). Catalysed by diaminopimelate epimerase: Pcryo_0220.
* meso-2,6-Diaminoheptanedioate => L-Lysine. meso-2,6-Diaminoheptanedioate <=> L-Lysine + CO2 (R00451, EC 4.1.1.20). Catalysed by diaminopimelate decarboxylase: Pcryo_0219, Pcryo_1275.
* L-Lysine <=> D-Lysine (R00460, EC 5.1.1.10). Catalysed by amino-acid racemase: Pcryo_0021.

This pathway is D-Amino acid metabolism - Psychrobacter cryohalolentis.
KEGG pathway pcr00470
Class: Metabolism > Metabolism of other amino acids
